Upstream protein: Rskr
Organism: Mus musculus (translated from human by orthology)
Modification: phosphorylation
Evidence: text mining, prediction, high-throughput screens or automatic expansion of pathway diagrams; not curated as such by hand; the effect may be indirect

Proteins and sites reported downstream:
- Ppp2ca: Thr304 [PhosphoNetworks]